2-dehydro-3-deoxy-D-gluconate degradation in Pectobacterium carotovorum subsp. carotovorum PC1

Class: Carbohydrate acid metabolism. Proteins placed by automatic annotation (unreviewed entries).

Sub-pathway: D-glyceraldehyde 3-phosphate and pyruvate from 2-dehydro-3-deoxy-D-gluconate
Step 2 of 2: 2-dehydro-3-deoxy-phosphogluconate aldolase (EC 4.1.2.14); 2-dehydro-3-deoxy-phosphogluconate/2-dehydro-3-deoxy-6-phosphogalactonate aldolase (EC 4.1.2.55). Genes: PC1_1833 (C6DFT1)
  2-dehydro-3-deoxy-6-phospho-D-gluconate = D-glyceraldehyde 3-phosphate + pyruvate [RHEA:17089]
